# Archaeoglobus profundus DSM 5631

Carbohydrate-active enzymes of this genome, by CAZy family (locus or protein name [GenBank protein]).
Taxonomy ID: 572546
Lineage: cellular organisms; Archaea; Methanobacteriati; Methanobacteriota; Archaeoglobi; Archaeoglobales; Archaeoglobaceae; Archaeoglobus; Archaeoglobus profundus
Glycoside Hydrolases (GH) in 2 proteins; GlycosylTransferases (GT) in 21 proteins

GH38
  Arcpr_0590 [ADB57655.1]
GH130
  Arcpr_1023 [ADB58083.1]
GT2
  Arcpr_0185 [ADB57256.1]
  Arcpr_0321 [ADB57391.1]
  Arcpr_1195 [ADB58247.1]
  Arcpr_1203 [ADB58255.1]
  Arcpr_1204 [ADB58256.1]
  Arcpr_1214 [ADB58266.1]
  Arcpr_1853 [ADB58896.1]
  Arcpr_0557 [ADB57622.1]
  Arcpr_1717 [ADB58762.1]
GT2+GT2
  Arcpr_1207 [ADB58259.1]
GT4
  Arcpr_0514 [ADB57580.1]
  Arcpr_0515 [ADB57581.1]
  Arcpr_1083 [ADB58142.1]
  Arcpr_1196 [ADB58248.1]
  Arcpr_1719 [ADB58764.1]
  Arcpr_0518 [ADB57584.1]
  Arcpr_0519 [ADB57585.1]
GT20
  Arcpr_1593 [ADB58639.1]
GT55
  Arcpr_0588 [ADB57653.1]
GT66
  oligosaccharyltransferase (AglB-L;Arcpr_0726) [ADB57790.1]
  Arcpr_1194 (fragment) [ADB58246.1]